Path2Models BMID000000140319: Aminoacyl-tRNA biosynthesis
Organism: Plasmodium falciparum (isolate 3D7)
25 reactions and 74 genes.
The model assigns no subsystems; reactions are grouped by the KEGG pathway of their KEGG reaction, so a group may be only a fragment of its pathway. Arrows are two-way because the pipeline did not curate directions.

1. 10-Formyltetrahydrofolate:L-methionyl-tRNA N-formyltransferase (MNXR55425_i), EC 2.1.2.9
   (6S)-5,6,7,8-tetrahydrofolate + N-formylmethionyl-tRNA(fMet) ⇌ 10-formyltetrahydrofolate(2-) + Met-tRNA(Met)  (intracellular)
   Genes: MAL13P1_67

2. L-Methionine:tRNAMet ligase (AMP-forming) (MNXR48613_i), EC 6.1.1.10
   H(+) + diphosphate(3-) + AMP + Met-tRNA(Met) ⇌ ATP + L-methionine zwitterion + tRNA(Met)  (intracellular)
   Genes: PF10_0053 or PF10_0340 or MetaCyc_PF14_0401_MONOMER or MetaCyc_PF10_0053_MONOMER or MetaCyc_PF10_0340_MONOMER

3. L-Cysteine:tRNA(Cys) ligase (AMP-forming) (MNXR55176_i), EC 6.1.1.16
   H(+) + ATP + L-cysteine zwitterion + tRNA(Cys) ⇌ diphosphate(3-) + AMP + L-cysteinyl-tRNA(Cys)  (intracellular)
   Genes: PF10_0149 or MetaCyc_PF10_0149_MONOMER

4. L-glutamate:tRNA(Glu) ligase (AMP-forming) (MNXR48752_i), EC 6.1.1.17, 6.1.1.24
   ATP + L-glutamate + tRNA(Glu) ⇌ diphosphate(3-) + AMP + L-glutamyl-tRNA(Glu)  (intracellular)
   Genes: MAL13P1_281 or PF13_0257 or MetaCyc_PF13_0170_MONOMER or MetaCyc_PF13_0257_MONOMER or MetaCyc_MAL13P1_281_MONOMER

5. Glu-tRNA(Gln):L-glutamine amido-ligase(ADP-forming) (MNXR59559_i), EC 6.3.5.7
   H2O + ATP + L-glutamine zwitterion + L-glutamyl-tRNA(Glu) ⇌ 2 H(+) + ADP + L-glutamate + Gln-tRNA(Gln) + phosphate  (intracellular)
   Genes: MetaCyc_PFF1395C_MONOMER or MetaCyc_PFD0780W_MONOMER

6. L-Glutamine:tRNA(Gln) ligase (AMP-forming) (MNXR35885_i), EC 6.1.1.18
   H(+) + diphosphate(3-) + AMP + Gln-tRNA(Gln) ⇌ ATP + L-glutamine zwitterion + tRNA(Gln)  (intracellular)
   Genes: PF13_0170 or MetaCyc_PF13_0170_MONOMER

7. L-Isoleucine:tRNA(Ile) ligase (AMP-forming) (MNXR48610_i), EC 6.1.1.5
   H(+) + diphosphate(3-) + AMP + L-isoleucyl-tRNA(Ile) ⇌ L-isoleucine zwitterion + ATP + tRNA(Ile)  (intracellular)
   Genes: PF13_0179 or MetaCyc_PF13_0179_MONOMER

8. L-Asparagine:tRNA(Asn) ligase (AMP-forming) (MNXR48605_i), EC 6.1.1.22
   H(+) + diphosphate(3-) + AMP + Asn-tRNA(Asn) ⇌ L-asparagine zwitterion + ATP + tRNA(Asn)  (intracellular)
   Genes: PFB0525w or PFE0475w or MetaCyc_PFE0715W_MONOMER or MetaCyc_PFE0475W_MONOMER or MetaCyc_PFB0525W_MONOMER

9. L-Histidine:tRNA(His) ligase (AMP-forming) (MNXR48609_i), EC 6.1.1.21
   H(+) + diphosphate(3-) + AMP + L-histidyl-tRNA(His) ⇌ L-histidine zwitterion + ATP + tRNA(His)  (intracellular)
   Genes: PF14_0428 or PFI1645c or MetaCyc_PF14_0428_MONOMER

10. L-Phenylalanine:tRNA(Ala) ligase (AMP-forming) (MNXR48614_i), EC 6.1.1.20
   H(+) + diphosphate(3-) + AMP + L-phenylalanyl-tRNA(Phe) ⇌ ATP + tRNA(Phe) + L-phenylalanine  (intracellular)
   Genes: PF11_0051 or PFA_0480w or PFF0180w or PFL1540c or MetaCyc_PF11_0051_MONOMER or MetaCyc_PFA0480W_MONOMER or MetaCyc_PFF0180W_MONOMER or MetaCyc_PFL1540C_MONOMER

11. L-Arginine:tRNA(Arg) ligase (AMP-forming) (MNXR48603_i), EC 6.1.1.19
   2 H(+) + diphosphate(3-) + AMP + Arg-tRNA(Arg) ⇌ ATP + L-argininium(1+) + tRNA(Arg)  (intracellular)
   Genes: PFL0900c or MetaCyc_PFL0900C_MONOMER

12. glycine:tRNA(Gly) ligase (AMP-forming) (MNXR48608_i), EC 6.1.1.14
   H(+) + diphosphate(3-) + AMP + glycyl-tRNA(Gly) ⇌ glycine + ATP + tRNA(Gly)  (intracellular)
   Genes: PF14_0198 or MetaCyc_PF14_0198_MONOMER

13. L-Aspartate:tRNA(Asp) ligase (AMP-forming) (MNXR55086_i), EC 6.1.1.12, 6.1.1.23
   ATP + L-aspartate(1-) + tRNA(Asp) ⇌ diphosphate(3-) + AMP + L-aspartyl-tRNA(Asn)  (intracellular)
   Genes: PFA_0145c or PFE0715w or MetaCyc_PFE0715W_MONOMER or MetaCyc_PFA0145C_MONOMER

14. L-Serine:tRNA(Ser) ligase (AMP-forming) (MNXR48615_i), EC 6.1.1.11
   H(+) + diphosphate(3-) + AMP + L-seryl-tRNA(Ser) ⇌ ATP + L-serine + tRNA(Ser)  (intracellular)
   Genes: PF07_0073 or PFL0770w or MetaCyc_PFL0770W_MONOMER or MetaCyc_PF07_0073_MONOMER

15. L-serine:tRNASec ligase (AMP-forming) (MNXR60695_i), EC 6.1.1.11
   H(+) + ATP + L-serine + tRNA(Sec) ⇌ diphosphate(3-) + AMP + L-seryl-tRNA(Sec)  (intracellular)
   Genes: PF07_0073 or PFL0770w or MetaCyc_PFL0770W_MONOMER or MetaCyc_PF07_0073_MONOMER

16. L-Valine:tRNAVal ligase (AMP-forming) (MNXR50045_i), EC 6.1.1.9
   H(+) + diphosphate(3-) + AMP + L-valyl-tRNA(Val) ⇌ L-valine zwitterion + ATP + tRNA(Val)  (intracellular)
   Genes: PF14_0589 or PFC0470w or MetaCyc_PF14_0589_MONOMER or MetaCyc_PFC0470W_MONOMER

17. L-Alanine:tRNA(Ala) ligase (AMP-forming) (MNXR39686_i), EC 6.1.1.7
   H(+) + diphosphate(3-) + AMP + Ala-tRNA(Ala) ⇌ ATP + L-alanine zwitterion + tRNA(Ala)  (intracellular)
   Genes: PF13_0354 or MetaCyc_PF13_0354_MONOMER

18. L-Lysine:tRNALys ligase (AMP-forming) (MNXR55679_i), EC 6.1.1.6
   H(+) + ATP + L-lysinium(1+) + MNXM95609 ⇌ diphosphate(3-) + AMP + L-lysyl-tRNA(Lys)  (intracellular)
   Genes: PF13_0262 or PF14_0166 or MetaCyc_PF13_0262_MONOMER or MetaCyc_PF14_0166_MONOMER

19. L-Leucine:tRNA(Leu) ligase (AMP-forming) (MNXR48611_i), EC 6.1.1.4
   H(+) + diphosphate(3-) + AMP + Leu-tRNA(Leu) ⇌ L-leucine zwitterion + ATP + tRNA(Leu)  (intracellular)
   Genes: PF08_0011 or PFF1095w or MetaCyc_PFF1095W_MONOMER or MetaCyc_PF08_0011_MONOMER

20. L-Threonine:tRNA(Thr) ligase (AMP-forming) (MNXR48616_i), EC 6.1.1.3
   H(+) + diphosphate(3-) + AMP + L-threonyl-tRNA(Thr) ⇌ L-threonine zwitterion + ATP + tRNA(Thr)  (intracellular)
   Genes: PF11_0270 or MetaCyc_PF11_0270_MONOMER

21. L-Tryptophan -tRNA(Trp) ligase (AMP-forming) (MNXR48617_i), EC 6.1.1.2
   H(+) + diphosphate(3-) + AMP + L-tryptophyl-tRNA(Trp) ⇌ ATP + tRNA(Trp) + L-tryptophan zwitterion  (intracellular)
   Genes: PF13_0205 or PFL2485c or MetaCyc_PF13_0205_MONOMER or MetaCyc_PFL2485C_MONOMER

22. L-Tyrosine:tRNA(Tyr) ligase (AMP-forming) (MNXR39679_i), EC 6.1.1.1
   H(+) + diphosphate(3-) + AMP + L-tyrosyl-tRNA(Tyr) ⇌ ATP + L-tyrosine zwitterion + tRNA(Tyr)  (intracellular)
   Genes: MAL8P1_125 or PF11_0181 or MetaCyc_PF11_0181_MONOMER or MetaCyc_MAL8P1_125_MONOMER

23. L-proline:tRNA(Pro) ligase (AMP-forming) (MNXR39691_i), EC 6.1.1.15
   H(+) + diphosphate(3-) + AMP + L-prolyl-tRNA(Pro) ⇌ L-proline + ATP + tRNA(Pro)  (intracellular)
   Genes: PFI1240c or PFL0670c or MetaCyc_PFL0670C_MONOMER or MetaCyc_PFI1240C_MONOMER

24. selenophosphate:L-seryl-tRNASec selenium transferase (MNXR55909_i), EC 2.9.1.1
   H(+) + phosphate + L-selenocysteinyl-tRNA(Sec) ⇌ selenophosphate + L-seryl-tRNA(Sec)  (intracellular)

25. selenophosphate:O-phospho-L-seryl-tRNA(Sec) selenium transferase (MNXR60697_i), EC 2.9.1.2
   selenophosphate + H2O + O-Phosphoseryl-tRNA(Sec) ⇌ 2 phosphate + L-selenocysteinyl-tRNA(Sec)  (intracellular)
   Genes: PFL0255c

Genes: PFL0255c, MAL13P1_67, MAL13P1_281, PF13_0257, MetaCyc_PF13_0170_MONOMER, MetaCyc_PF13_0257_MONOMER, MetaCyc_MAL13P1_281_MONOMER, PF13_0179, MetaCyc_PF13_0179_MONOMER, PFB0525w, PFE0475w, MetaCyc_PFE0715W_MONOMER, MetaCyc_PFE0475W_MONOMER, MetaCyc_PFB0525W_MONOMER, PF14_0428, PFI1645c, MetaCyc_PF14_0428_MONOMER, PF11_0051, PFA_0480w, PFF0180w, PFL1540c, MetaCyc_PF11_0051_MONOMER, MetaCyc_PFA0480W_MONOMER, MetaCyc_PFF0180W_MONOMER, MetaCyc_PFL1540C_MONOMER, PFL0900c, MetaCyc_PFL0900C_MONOMER, PF13_0170, PF10_0149, MetaCyc_PF10_0149_MONOMER, PF14_0198, MetaCyc_PF14_0198_MONOMER, PFA_0145c, PFE0715w, MetaCyc_PFA0145C_MONOMER, PF07_0073, PFL0770w, MetaCyc_PFL0770W_MONOMER, MetaCyc_PF07_0073_MONOMER, PF10_0053, PF10_0340, MetaCyc_PF14_0401_MONOMER, MetaCyc_PF10_0053_MONOMER, MetaCyc_PF10_0340_MONOMER, PF14_0589, PFC0470w, MetaCyc_PF14_0589_MONOMER, MetaCyc_PFC0470W_MONOMER, PF13_0354, MetaCyc_PF13_0354_MONOMER, PF13_0262, PF14_0166, MetaCyc_PF13_0262_MONOMER, MetaCyc_PF14_0166_MONOMER, PF08_0011, PFF1095w, MetaCyc_PFF1095W_MONOMER, MetaCyc_PF08_0011_MONOMER, PF11_0270, MetaCyc_PF11_0270_MONOMER, PF13_0205, PFL2485c, MetaCyc_PF13_0205_MONOMER, MetaCyc_PFL2485C_MONOMER, MAL8P1_125, PF11_0181, MetaCyc_PF11_0181_MONOMER, MetaCyc_MAL8P1_125_MONOMER, PFI1240c, PFL0670c, MetaCyc_PFL0670C_MONOMER, MetaCyc_PFI1240C_MONOMER, MetaCyc_PFF1395C_MONOMER, MetaCyc_PFD0780W_MONOMER